Organism: Exserohilum turcica Et28A. Proteins placed by automatic annotation (unreviewed entries).

Sub-pathway: acetoacetate and fumarate from L-phenylalanine
Step 6 of 6: fumarylacetoacetase (EC 3.7.1.2). Genes: SETTUDRAFT_157480 (R0I802), SETTUDRAFT_43889 (R0I8R7)
  4-fumarylacetoacetate + H2O = acetoacetate + fumarate + H(+) [RHEA:10244]

Not placed at a step:
Other members. Genes: SETTUDRAFT_165423 (R0I8I2), SETTUDRAFT_149259 (R0IUX4), SETTUDRAFT_121952 (R0JWM3), SETTUDRAFT_93689 (R0K760), SETTUDRAFT_106534 (R0KHN4)

Pathway: L-phenylalanine degradation (amino-acid degradation) in Exserohilum turcica Et28A.
